AMP biosynthesis via salvage pathway in Sulfitobacter delicatus

Class: Purine metabolism. Proteins placed by automatic annotation (unreviewed entries).

Sub-pathway: AMP from ADP
Step 1 of 1: adenylate kinase (EC 2.7.4.3). Genes: adk (SAMN04489759_10117, A0A1G7H7X4)
  AMP + ATP = 2 ADP [RHEA:12973]

Sub-pathway: AMP from adenine
Step 1 of 1: adenine phosphoribosyltransferase (EC 2.4.2.7). Genes: apt (SAMN04489759_102483, A0A1G7M7W3)
  AMP + diphosphate = 5-phospho-alpha-D-ribose 1-diphosphate + adenine [RHEA:16609]
